Pathway: Biosynthesis of various plant secondary metabolites - Isoptericola variabilis
KEGG pathway iva00999
Organism: Isoptericola variabilis (Prokaryotes > Bacteria > Actinomycetota > Isoptericola)
Derived from the reference map by orthology, which does not show that the pathway is active here.
Class: Metabolism > Biosynthesis of other secondary metabolites

Reactions
  L-Methionine => S-Adenosyl-L-methionine. Orthophosphate + Diphosphate + S-Adenosyl-L-methionine <=> ATP + L-Methionine + H2O (R00177, EC 2.5.1.6). Catalysed by S-adenosylmethionine synthetase: Isova_1599.
  cis-beta-D-Glucosyl-2-hydroxycinnamate => cis-2-Hydroxycinnamate. cis-beta-D-Glucosyl-2-hydroxycinnamate + H2O <=> cis-2-Hydroxycinnamate + D-Glucose (R04998, EC 3.2.1.21). Catalysed by beta-glucosidase: Isova_1716, Isova_2295; beta-glucosidase: Isova_2287, Isova_2443.
